Vancomycin resistance - Sphingomonas sp. KC8
KEGG pathway spkc01502
Organism: Sphingomonas sp. KC8 (Prokaryotes > Bacteria > Alphaproteobacteria > Sphingomonas)
The steps and any description are KEGG's general ones. This genome's genes are matched to them by orthology.
Class: Human Diseases > Drug resistance: antimicrobial

Vancomycin (VCM) is a glycopeptide antibiotic agent that inhibits the synthesis of peptidolgycan in the production of bacterial cell walls. It is active in most Gram-positive bacteria and acts by binding to the D-Ala-D-Ala C-terminus of pentapeptide, thus blocking the addition of subunits to the peptidoglycan backbone. The resistance to VCM was first described among enterococci in the late 1980s in Europe. Subsequently, vancomycin-resistant enteococci (VRE) have been observed in many countries. The genes encoding resistance are carried on plasmids that can tranfer themselves from cell to cell and on tranponsons that can jump from plamids to the chromosome. Up to now, at least six resistance operon types are characterized, namely VanA, VanB, VanC, VanD, VanE and VanG. The VanA and VanB operons are detected on plasmids or in the chromosome, whereas the rest are found in the chromosome. In addition, Streptomyces, which is non-pathogenic, non-glycopeptide-producing actinomycete, also shows high-level resistance to VCM. In Streptomyces, novel genes (vanK and vanJ) are characterized with no counterparts found in the resistance clusters of pathogenic bacteria. The expression of vancomycin resistance pathway is induced by the VanS-VanR two component system, and D-Ala-D-Lac or D-Ala-D-Ser dipsipeptides are formed in place of D-Ala-D-Ala dipeptide. Thus, VCM cannot bind to pentadepsipeptide[D-Lac] or pentadepsipeptide[D-Ser]. The D-Ala-D-Lac variation shows high levels of resistance to VCM, especially in VanA type, wheras the D-Ala-D-Ser variation shows low levels of resistance. The modified pepidoglycan can interact with cross-linking enzymes (PBPs), thus cell wall is successfully formed.

## Genes
- KC8_09110: D-alanine--D-alanine ligase [K01921; EC 6.3.2.4]
- KC8_00870: alanine racemase [K01775; EC 5.1.1.1]
- KC8_07055: alanine racemase [K01775; EC 5.1.1.1]
- KC8_09150: UDP-N-acetylmuramoylalanyl-D-glutamyl-2,6-diaminopimelate--D-alanyl-D-alanine ligase [K01929; EC 6.3.2.10]
- KC8_09145: phospho-N-acetylmuramoyl-pentapeptide transferase [K01000; EC 2.7.8.13]
- KC8_09130: undecaprenyldiphospho-muramoylpentapeptide beta-N-acetylglucosaminyltransferase [K02563; EC 2.4.1.227]
